EMBL GEMs Pseudomonas pachastrellae JCM 12285: genome-scale metabolic model of Pseudomonas pachastrellae JCM 12285
Built automatically with CarveMe from the RefSeq genome (Machado et al. 2018, PMID 30192979).

The model has 1717 reactions, 1263 metabolites and 881 genes. Metabolites by compartment: cytosol 829, periplasm 244, extracellular space 190.
The model file names no subsystems; reactions are grouped by the subsystem or pathway that their identifiers have in BiGG, VMH, KEGG or MetaCyc, so a group may be only a fragment of its pathway.

Subsystems (reactions, genes):
- Exchange and demand reactions: 187, 0
- Transport, Outer Membrane Porin: 148, 6
- Glycerophospholipid metabolism: 138, 25
- Transport, Inner Membrane: 133, 55
- Cofactor and Prosthetic Group Biosynthesis: 124, 127
- Cell Envelope Biosynthesis: 120, 53
- Nucleotide Salvage Pathway: 91, 75
- Alternate Carbon Metabolism: 62, 57
- Membrane Lipid Metabolism: 50, 31
- Lipopolysaccharide Biosynthesis / Recycling: 45, 25
- Transport: 43, 53
- Arginine and proline metabolism: 37, 31
- Inorganic Ion Transport and Metabolism: 33, 27
- Transport, Outer Membrane: 27, 16
- Murein Recycling: 26, 19
- Oxidative Phosphorylation: 26, 49
- PHAs Metabolism: 24, 5
- Transport, extracellular: 23, 22
- Purine and Pyrimidine Biosynthesis: 22, 23
- Tyrosine, Tryptophan, and Phenylalanine Metabolism: 19, 23
- Aromatic Compounds Degradation, Toluene Pathway: 17, 8
- Valine, leucine, and isoleucine metabolism: 17, 13
- Lysine metabolism: 16, 8
- Reactions with no subsystem: 16, 13
- Threonine and Lysine Metabolism: 13, 15
- Glycolysis / Gluconeogenesis: 13, 15
- Citric Acid Cycle: 12, 16
- Cysteine Metabolism: 12, 19
- Pyruvate metabolism: 11, 10
- Methionine Metabolism: 11, 13
- Pentose phosphate pathway: 11, 9
- Murein Biosynthesis: 11, 8
- Alanine and Aspartate Metabolism: 10, 12
- Histidine metabolism: 10, 12
- Folate Metabolism: 8, 8
- Aromatic Compounds Degradation, B Ketoadipate pathway: 7, 2
- Glycine and Serine Metabolism: 7, 8
- Anaplerotic Reactions: 7, 7
- Nitrogen metabolism: 6, 6
- Glutamate metabolism: 6, 9
- Vitamins and Cofactor Biosynthesis: 5, 3
- Amino Acid Metabolism: 5, 5
- Amino acids and related molecules: 5, 3
- Carbohydrates and related molecules: 5, 3
- Lipids: 4, 1
- Sulfur metabolism: 4, 4
- Methylglyoxal Metabolism: 4, 6
- Fatty Acid Metabolism: 4, 1
- NAD Metabolism: 4, 2
- Butanoate metabolism: 3, 1
- TCA cycle: 3, 4
- Other Amino Acid Metabolism: 3, 4
- Energy Metabolism: 3, 1
- Folate biosynthesis: 3, 2
- Fatty acid activation: 3, 5
- Glyoxylate Metabolism: 3, 2
- Nucleotides and nucleic acids: 2, 1
- Thiamine metabolism: 2, 0
- Purine metabolism: 2, 1
- Alternate Carbon and Nitrogen source, Amines and Polyamines Metabolism: 2, 1
- Aromatic Compound degradation: 2, 0
- Transport, ABC system: 2, 5
- Pyrimidine metabolism: 2, 1
- Riboflavin metabolism: 2, 3
- Central Metabolism: 2, 3
- Glyoxylate and dicarboxylate metabolism: 2, 1
- Glutathione metabolism: 2, 1
- Glycine, serine, alanine, and threonine metabolism: 2, 1
- Biomass and maintenance functions: 2, 3
- Gluconeogenesis: 2, 2
- Respiration: 2, 2
- Benzoate degradation: 1, 2
- Aminosugars metabolism: 1, 0
- Carbohydrate Metabolism: 1, 0
- Transport of unknown mechanism: 1, 0
- IMP Biosynthesis: 1, 2
- Fatty Acid Degradation: 1, 4
- Photosynthesis: 1, 0
- Glycolysis: 1, 2
- Membrane Metabolism: 1, 0
- Glycerolipid metabolism: 1, 1
- Terpenoid backbone biosynthesis: 1, 1
- Citrate cycle (TCA cycle): 1, 1
- Channel-type facilitator: 1, 5
- Polyprenyl Metabolism: 1, 1
- Other: 1, 0
- Nitrite metabolism: 1, 1
- Aromatic Acid Breakdown: 1, 2
- Nucleotides: 1, 2
- Fructose and mannose metabolism: 1, 0
- Secondary transporters: 1, 1
- Glycine, serine and threonine metabolism: 1, 2
- Alanine, aspartate and glutamate metabolism: 1, 1
- Oxidoreduction of electron transfer metabolites: 1, 1
- SUCC transport: 1, 1
- Cofactor and Prosthetic Group Metabolism: 1, 3
- Tryptophan metabolism: 1, 2
- UREA CYCLE: 1, 3

Biomass reaction Biomass reaction: 0.000215957 10-Formyltetrahydrofolate + 0.497466 L-Alanine + 0.000215957 S-Adenosyl-L-methionine + 0.286451 L-Arginine + 0.233442 L-Asparagine + 0.233442 L-Aspartate + 52.4155 ATP + 0.00504062 Calcium + 0.00504062 Chloride + 0.000557809 Coenzyme A + 9.68419e-05 Co2+ + 0.129292 CTP + 0.000686609 Cu2+ + 0.0886878 L-Cysteine + 0.0253397 DATP + 0.0261638 DCTP + 0.0261638 DGTP + 0.0253397 DTTP + 0.000215957 Flavin adenine dinucleotide oxidized + 0.00650293 Fe2+ + 0.00756142 Fe3+ + 0.254849 L-Glutamine + 0.254849 L-Glutamate + 0.59329 Glycine + 0.208303 GTP + 47.0666 H2O + 0.0917461 L-Histidine + 0.281354 L-Isoleucine + 0.189029 Potassium + 0.436303 L-Leucine + 0.332324 L-Lysine + 0.148832 L-Methionine + 0.00840103 Magnesium + 0.000215957 5,10-Methylenetetrahydrofolate + 0.000669178 Mn2+ + 9.68419e-05 Menaquinol 8 + 0.00177318 Nicotinamide adenine dinucleotide + 0.000432883 Nicotinamide adenine dinucleotide phosphate + 0.179414 L-Phenylalanine + 0.214074 L-Proline + 0.000215957 Pyridoxal 5'-phosphate + 0.000215957 Riboflavin + 0.208977 L-Serine + 0.004201 Sulfate + 0.000215957 5,6,7,8-Tetrahydrofolate + 0.000215957 Thiamine diphosphate + 0.245675 L-Threonine + 0.0550478 L-Tryptophan + 0.133541 L-Tyrosine + 0.0968419 Undecaprenyl-diphospho-N-acetylmuramoyl-(N-acetylglucosamine)-L-ala-D-glu-meso-2,6-diaminopimeloyl-D-ala-D-ala + 0.139553 UTP + 0.409798 L-Valine + 0.000330231 Zinc => 52.2462 ADP + 52.2462 H+ + 52.242 Phosphate + 0.749462 Diphosphate